L-phenylalanine degradation in Duganella radicis

Class: Amino-acid degradation. Proteins placed by automatic annotation (unreviewed entries).

Sub-pathway: acetoacetate and fumarate from L-phenylalanine
Step 1 of 6: phenylalanine 4-monooxygenase (EC 1.14.16.1). Genes: GM676_06255 (A0A6L6PF72)
  (6R)-L-erythro-5,6,7,8-tetrahydrobiopterin + L-phenylalanine + O2 = (4aS,6R)-4a-hydroxy-L-erythro-5,6,7,8-tetrahydrobiopterin + L-tyrosine [RHEA:20273]
Step 4 of 6: homogentisate 1,2-dioxygenase (EC 1.13.11.5). Genes: hmgA (GM676_00210, A0A6L6PC70)
  homogentisate + O2 = 4-maleylacetoacetate + H(+) [RHEA:15449]

Not placed at a step:
Other members. Genes: fahA (GM676_00205, A0A6L6PAQ0)
